Porphyrin and chlorophyll metabolism in Streptomyces rubrolavendulae
Subsystem of KBase model GCF_001750785.1, a genome-scale metabolic model of Streptomyces rubrolavendulae. It holds 37 reactions and 28 genes.
The model file names no subsystems; reactions are grouped by the subsystem or pathway that their identifiers have in BiGG, VMH, KEGG or MetaCyc, so a group may be only a fragment of its pathway.

- 4 H+ + UroporphyrinogenI <-> 4 CO2 + CoproporphyrinogenI in the cytosol. Uroporphyrinogen I carboxy-lyase (EC 4.1.1.37), encoded by A4G23_RS22945.
- S-Adenosyl-L-methionine + Precorrin 2 <-> S-Adenosyl-homocysteine + H+ + Precorrin 3A in the cytosol. S-Adenosyl-L-methionine:precorrin-4 C20-methyltransferase (EC 2.1.1.130), encoded by A4G23_RS14015.
- S-Adenosyl-L-methionine + Cobalt-precorrin 4 <-> S-Adenosyl-homocysteine + H+ + Cobalt-precorrin 5 in the cytosol. cobalt-precorrin-4 methyltransferase (EC 2.1.1.133), encoded by A4G23_RS13015.
- S-Adenosyl-L-methionine + Precorrin 4 <-> S-Adenosyl-homocysteine + H+ + Precorrin 5 in the cytosol. S-adenosyl-L-methionine:precorrin-4 C11 methyltransferase (EC 2.1.1.133), encoded by A4G23_RS13015.
- S-Adenosyl-L-methionine + Precorrin 3B <-> S-Adenosyl-homocysteine + 2 H+ + Precorrin 4 in the cytosol. S-Adenosyl-L-methionine:precorrin-3B C17-methyltransferase (EC 2.1.1.131), encoded by A4G23_RS14015.
- S-Adenosyl-L-methionine + Cobalt-precorrin 3 <-> S-Adenosyl-homocysteine + Cobalt-precorrin 4 in the cytosol. precorrin-3B C17-methyltransferase (EC 2.1.1.131), encoded by A4G23_RS14015.
- 2 5-Aminolevulinate -> 2 H2O + H+ + Porphobilinogen in the cytosol. 5-aminolevulinate hydro-lyase (adding 5-aminolevulinate and cyclizing; porphobilinogen-forming) (EC 4.2.1.24), encoded by A4G23_RS15715 and A4G23_RS15660.
- H2O + 4 Porphobilinogen -> 4 NH3 + Hydroxymethylbilane in the cytosol. porphobilinogen:(4-[2-carboxyethyl]-3-[carboxymethyl]pyrrol-2-yl)methyltransferase (hydrolysing) (EC 2.5.1.61, 4.3.1.8), encoded by A4G23_RS15630.
- Hydroxymethylbilane <-> H2O + UroporphyrinogenIII in the cytosol. Hydroxymethylbilane hydro-lyase(cyclizing) (EC 4.2.1.75), encoded by A4G23_RS15635.
- 4 H+ + UroporphyrinogenIII <-> 4 CO2 + CoproporphyrinogenIII in the cytosol. Uroporphyrinogen-III carboxy-lyase (EC 4.1.1.37), encoded by A4G23_RS22945.
- O2 + 2 H+ + CoproporphyrinogenIII <-> 2 H2O + 2 CO2 + ProtoporphyrinogenIX in the cytosol. Coproporphyrinogen:oxygen oxidoreductase(decarboxylating) (EC 1.3.3.3), encoded by A4G23_RS07945.
- 3 O2 + 2 ProtoporphyrinogenIX <-> 6 H2O + 2 Protoporphyrin in the cytosol. Protoporphyrinogen-IX:oxygen oxidoreductase (EC 1.3.3.4), encoded by A4G23_RS22970.
- Protoporphyrin + Fe2+ <-> Heme + 2 H+ in the cytosol. protoheme ferro-lyase (protoporphyrin-forming) (EC 4.99.1.1), encoded by A4G23_RS21485.
- H2O + Heme + Farnesyldiphosphate <-> PPi + H+ + hemeO in the cytosol. protoheme IX farnesyltransferase (EC 2.5.1.-), encoded by A4G23_RS05610.
- H+ + L-Threonine phosphate -> CO2 + (R)-1-Aminopropan-2-yl phosphate in the cytosol. L-threonine-O-3-phosphate carboxy-lyase (EC 4.1.1.81), encoded by A4G23_RS05320.
- ATP + (R)-1-Aminopropan-2-yl phosphate + Adenosylcobyric acid <-> ADP + Phosphate + H+ + Adenosyl cobinamide phosphate in the cytosol. adenosylcobyric acid:(R)-1-aminopropan-2-yl phosphate ligase (EC 6.3.1.10), encoded by A4G23_RS05290.
- ATP + Adenosyl cobinamide <-> ADP + H+ + Adenosyl cobinamide phosphate in the cytosol. Adenosyl cobinamide kinase (EC 2.7.1.156), encoded by A4G23_RS06660.
- GTP + Adenosyl cobinamide phosphate <-> PPi + H+ + Adenosylcobinamide-GDP in the cytosol. Adenosyl cobinamide phosphate guanyltransferase (EC 2.7.7.62), encoded by A4G23_RS06660.
- alpha-Ribazole + Adenosylcobinamide-GDP <-> H+ + GMP + Calomide in the cytosol. Adenosylcobalamin 5'-phosphate synthase (EC 2.7.8.26), encoded by A4G23_RS06680.
- GTP + Adenosyl cobinamide <-> GDP + H+ + Adenosyl cobinamide phosphate in the cytosol. rxn04413 (EC 2.7.1.156), encoded by A4G23_RS06660.
- 5-Aminolevulinate <-> L-Glutamate1-semialdehyde in the cytosol. (S)-4-Amino-5-oxopentanoate 4,5-aminomutase (EC 5.4.3.8), encoded by A4G23_RS25275 and A4G23_RS15820.
- NADPH + H+ + L-Glutamyl-tRNA-Glu <-> NADP + L-Glutamate1-semialdehyde + tRNA-Glu in the cytosol. L-glutamate-semialdehyde: NADP+ oxidoreductase(L-glutamyl-tRNA(Glu)-forming) (EC 1.2.1.70), encoded by A4G23_RS15625.
- ATP + L-Glutamate + tRNA-Glu -> PPi + AMP + H+ + L-Glutamyl-tRNA-Glu in the cytosol. L-Glutamate:tRNA(Glu) ligase (AMP-forming) (EC 6.1.1.17, 6.1.1.24), encoded by A4G23_RS20280.
- 2 H+ + Cobalt-precorrin 8 <-> Cobyrinate in the cytosol. precorrin-8X methylmutase (EC 5.4.1.2, 5.4.99.60), encoded by A4G23_RS14020.
- 2 H2O + 2 ATP + 2 L-Glutamine + Cobyrinate <-> 2 ADP + 2 Phosphate + 2 L-Glutamate + 2 H+ + Cob(II)yrinate diamide in the cytosol. cobyrinate:L-glutamine amido-ligase (ADP-forming) (EC 6.3.5.11), encoded by A4G23_RS19445.
- 4 H2O + 4 ATP + 4 L-Glutamine + Adenosyl cobyrinate diamide <-> 4 ADP + 4 Phosphate + 4 L-Glutamate + 4 H+ + Adenosylcobyric acid in the cytosol. adenosylcobyric acid synthase (glutamine-hydrolysing) (EC 6.3.5.10), encoded by A4G23_RS05295.
- 1-Aminopropan-2-ol + Adenosylcobyric acid <-> H2O + Adenosyl cobinamide in the cytosol. adenosylcobinamide amidohydrolase (EC 3.5.1.90), encoded by A4G23_RS27145.
- ATP + H+ + Cobinamide <-> Triphosphate + Adenosyl cobinamide in the cytosol. ATP:cobinamide Cobeta-adenosyltransferase (EC 2.5.1.17), encoded by A4G23_RS05305.
- ATP + H+ + Cob(I)yrinate diamide <-> Triphosphate + Adenosyl cobyrinate diamide in the cytosol. ATP:cob(I)yrinic acid-a,c-diamide Cobeta-adenosyltransferase (EC 2.5.1.17), encoded by A4G23_RS05305.
- ATP + 1-Aminopropan-2-ol + Adenosylcobyric acid <-> ADP + Phosphate + H+ + Adenosyl cobinamide in the cytosol. adenosylcobyric acid:(R)-1-aminopropan-2-ol ligase (ADP-forming) (EC 6.3.1.10), encoded by A4G23_RS05290.
- FMNH2 + 2 Cob(II)yrinate diamide <-> FMN + 3 H+ + 2 Cob(I)yrinate diamide in the cytosol. cob(II)yrinic acid-a,c-diamide:FMN oxidoreductase (EC 1.16.8.1), encoded by A4G23_RS03910.
- O2 + 4 H+ + 4 Fe2+ <-> 2 H2O + 4 fe3 in the cytosol. Fe(II):oxygen oxidoreductase (EC 1.16.3.1), encoded by A4G23_RS25045 and A4G23_RS21105.
- Nicotinate ribonucleotide + Dimethylbenzimidazole <-> H+ + Niacin + alpha-Ribazole 5'-phosphate in the cytosol. Nicotinate-nucleotide:dimethylbenzimidazole phospho-D-ribosyltransferase (EC 2.4.2.21), encoded by A4G23_RS03910 and A4G23_RS06665.
- H2O + alpha-Ribazole 5'-phosphate -> Phosphate + alpha-Ribazole in the cytosol. alpha-ribazole 5-phosphate phosphatase (EC 3.1.3.73), no gene assigned.
- 3 H+ + Precorrin 8 <-> Hydrogenobyrinate in the cytosol. Precorrin 8X 11,12-methylmutase (EC 5.4.1.2, 5.4.99.61), encoded by A4G23_RS14020.
- NAD + Precorrin 2 -> NADH + 2 H+ + Sirohydrochlorin in the cytosol. S-Adenosyl-L-methionine:uroporphyrin-III C-methyltransferase (EC 1.3.1.76), no gene assigned.
- Sirohydrochlorin + Fe2+ -> 2 H+ + Siroheme in the cytosol. S-Adenosyl-L-methionine:uroporphyrin-III C-methyltransferase (EC 4.99.1.4), no gene assigned.

Genes: A4G23_RS22945, A4G23_RS13015, A4G23_RS05290, A4G23_RS14015, A4G23_RS15630, A4G23_RS15635, A4G23_RS05305, A4G23_RS20280, A4G23_RS15715, A4G23_RS15660, A4G23_RS05320, A4G23_RS06660, A4G23_RS25275, A4G23_RS15820, A4G23_RS05295, A4G23_RS14020, A4G23_RS05610, A4G23_RS03910, A4G23_RS07945, A4G23_RS06680, A4G23_RS22970, A4G23_RS27145, A4G23_RS19445, A4G23_RS25045, A4G23_RS21105, A4G23_RS06665, A4G23_RS15625, A4G23_RS21485